Organism: Hoylesella enoeca. Proteins placed by automatic annotation (unreviewed entries).

Sub-pathway: AMP from IMP
Step 1 of 2: adenylosuccinate synthase (EC 6.3.4.4). Genes: purA (AS203_02600, A0A0S2KNC8)
  IMP + L-aspartate + GTP = N(6)-(1,2-dicarboxyethyl)-AMP + GDP + phosphate + 2 H(+) [RHEA:15753]
Step 2 of 2: adenylosuccinate lyase (EC 4.3.2.2). Genes: AS203_09965 (A0A0S2KM59)
  (2S)-2-[5-amino-1-(5-phospho-beta-D-ribosyl)imidazole-4-carboxamido]succinate = 5-amino-1-(5-phospho-beta-D-ribosyl)imidazole-4-carboxamide + fumarate [RHEA:23920]
  N(6)-(1,2-dicarboxyethyl)-AMP = fumarate + AMP [RHEA:16853]

Pathway: AMP biosynthesis via de novo pathway (purine metabolism) in Hoylesella enoeca.
